Nucleotide Metabolism in Saccharomonospora marina XMU15
Subsystem of EMBL GEMs Saccharomonospora marina XMU15, a genome-scale metabolic model of Saccharomonospora marina XMU15. It holds 3 reactions and 3 genes.
The model file names no subsystems; reactions are grouped by the subsystem or pathway that their identifiers have in BiGG, VMH, KEGG or MetaCyc, so a group may be only a fragment of its pathway.

1. Adenylate kinase (Inorganic triphosphate), EC 2.7.4.3
   AMP + Inorganic triphosphate <-> ADP + Diphosphate  (cytosol)
   Genes: WP_009152398.1

2. CTP synthase  NH3, EC 6.3.4.2
   ATP + Ammonium + UTP -> ADP + CTP + 2 H+ + Phosphate  (cytosol)
   Genes: WP_009155067.1

3. 5-Methylcytosine aminohydrolase, EC 3.5.4.1
   H+ + H2O + 5-Methylcytosine <-> Ammonium + Thymine  (cytosol)
   Genes: WP_009156681.1

Genes: WP_009152398.1, WP_009155067.1, WP_009156681.1